# Cellular respiration > oxidative phosphorylation > cytochrome c > CCM cytochrome c maturation system (system I) > CcmABC complex

Organism: Cucumis sativus
Source: MapMan bin assignment (MapMan store resource 536)

Cellular respiration > oxidative phosphorylation > cytochrome c > CCM cytochrome c maturation system (system I) > CcmABC complex > ATP-binding component CcmA (1):
csav3_3g004790

Cellular respiration > oxidative phosphorylation > cytochrome c > CCM cytochrome c maturation system (system I) > CcmABC complex > integral membrane component CcmB (1):
yp_004849329.1

Cellular respiration > oxidative phosphorylation > cytochrome c > CCM cytochrome c maturation system (system I) > CcmABC complex > component CcmC (1):
- yp_004849340.1

Identifier: 2.4.4.2.1
Parent bin: Cellular respiration > oxidative phosphorylation > cytochrome c > CCM cytochrome c maturation system (system I)
Child terms with annotated genes: Cellular respiration > oxidative phosphorylation > cytochrome c > CCM cytochrome c maturation system (system I) > CcmABC complex > ATP-binding component CcmA (1); Cellular respiration > oxidative phosphorylation > cytochrome c > CCM cytochrome c maturation system (system I) > CcmABC complex > integral membrane component CcmB (1); Cellular respiration > oxidative phosphorylation > cytochrome c > CCM cytochrome c maturation system (system I) > CcmABC complex > component CcmC (1)
